Pathway: Ascorbate and aldarate metabolism - Gallibacterium salpingitidis
KEGG pathway gss00053
Organism: Gallibacterium salpingitidis (Prokaryotes > Bacteria > other Gammaproteobacteria > Gallibacterium)
Derived from the reference map by orthology, which does not show that the pathway is active here.
Class: Metabolism > Carbohydrate metabolism

Ascorbate degradation, ascorbate => D-xylulose-5P (module M00550, partly present)
Step 1: Ascorbate => L-Ascorbate 6-phosphate. Protein N(pi)-phospho-L-histidine + Ascorbate <=> Protein histidine + L-Ascorbate 6-phosphate (R07671, EC 2.7.1.194). Catalysed by ascorbate PTS system EIIA or EIIAB component: NYR30_11785; ascorbate PTS system EIIB component: NYR30_11780; ascorbate PTS system EIIC component: NYR30_11775.
Step 2: L-Ascorbate 6-phosphate => 3-Dehydro-L-gulonate 6-phosphate. Reaction R07677. No gene is listed for this step.
Step 3: 3-Dehydro-L-gulonate 6-phosphate => L-Xylulose 5-phosphate. 3-Dehydro-L-gulonate 6-phosphate + H+ <=> L-Xylulose 5-phosphate + CO2 (R07125, EC 4.1.1.85). Catalysed by 3-dehydro-L-gulonate-6-phosphate decarboxylase: NYR30_10675.
Step 4: L-Xylulose 5-phosphate => L-Ribulose 5-phosphate. L-Ribulose 5-phosphate <=> L-Xylulose 5-phosphate (R03244, EC 5.1.3.22). Catalysed by L-ribulose-5-phosphate 3-epimerase: NYR30_10670.
Step 5: L-Ribulose 5-phosphate <=> D-Xylulose 5-phosphate (R05850, EC 5.1.3.4). Catalysed by L-ribulose-5-phosphate 4-epimerase: NYR30_10625, araD (NYR30_10665).

Further reactions
- L-Gulonate <=> L-Gulono-1,4-lactone. L-Gulono-1,4-lactone + H2O <=> L-Gulonate (R02933, EC 3.1.1.17). Catalysed by gluconolactonase: NYR30_10730.
- D-Glucarate <=> 5-Dehydro-4-deoxy-D-glucarate. D-Glucarate <=> 5-Dehydro-4-deoxy-D-glucarate + H2O (R02752, EC 4.2.1.40). Catalysed by glucarate dehydratase: gudD (NYR30_03770).
- 5-Dehydro-4-deoxy-D-glucarate <=> 2-Hydroxy-3-oxopropanoate + Pyruvate. 5-Dehydro-4-deoxy-D-glucarate <=> Pyruvate + 2-Hydroxy-3-oxopropanoate (R02754, EC 4.1.2.20). Catalysed by 2-dehydro-3-deoxyglucarate aldolase: garL (NYR30_03785).
- 2-Hydroxy-3-oxopropanoate + Pyruvate <=> 2-Dehydro-3-deoxy-D-glucarate (R03277, EC 4.1.2.20). Catalysed by 2-dehydro-3-deoxyglucarate aldolase: garL.
- D-Glucarate <=> 2-Dehydro-3-deoxy-D-glucarate. D-Glucarate <=> 2-Dehydro-3-deoxy-D-glucarate + H2O (R08056, EC 4.2.1.40). Catalysed by glucarate dehydratase: gudD.
- 3-Dehydro-L-gulonate <=> (4R,5S)-4,5,6-Trihydroxy-2,3-dioxohexanoate. 3-Dehydro-L-gulonate + NAD+ <=> (4R,5S)-4,5,6-Trihydroxy-2,3-dioxohexanoate + NADH + H+ (R02637, EC 1.1.1.130). Catalysed by 3-dehydro-L-gulonate 2-dehydrogenase: yiaK (NYR30_10705).
- 3-Dehydro-L-gulonate <=> (4R,5S)-4,5,6-Trihydroxy-2,3-dioxohexanoate. 3-Dehydro-L-gulonate + NADP+ <=> (4R,5S)-4,5,6-Trihydroxy-2,3-dioxohexanoate + NADPH + H+ (R02639, EC 1.1.1.130). Catalysed by 3-dehydro-L-gulonate 2-dehydrogenase: yiaK.
- D-Galactarate <=> 5-Dehydro-4-deoxy-D-glucarate. D-Galactarate <=> 5-Dehydro-4-deoxy-D-glucarate + H2O (R05608, EC 4.2.1.42). Catalysed by galactarate dehydratase: garD (NYR30_03820).
- 3-Dehydro-L-gulonate => 3-Dehydro-L-gulonate 6-phosphate. 3-Dehydro-L-gulonate + ATP <=> 3-Dehydro-L-gulonate 6-phosphate + ADP (R07127, EC 2.7.1.53). Catalysed by L-xylulokinase: NYR30_10680.

Compounds on the reference map, across all species
Pyruvate; 2-Oxoglutarate; UDP-glucose; Ascorbate; GDP-mannose; myo-Inositol; UDP-glucuronate; D-Glucuronate; D-Arabinose; D-Xylulose 5-phosphate; L-Arabinose; D-Galacturonate; 2,5-Dioxopentanoate; L-Arabinonate; D-Tagaturonate; UDP-D-galacturonate; 3-Dehydro-L-gulonate; D-Arabinono-1,4-lactone; 5-Dehydro-4-deoxy-D-glucarate; 2-Dehydro-3-deoxy-L-arabinonate; L-Gulonate; D-Glucarate; D-Arabinonate; D-Galactarate; L-Gulono-1,4-lactone; Monodehydroascorbate; L-Ribulose 5-phosphate; L-Arabinono-1,4-lactone; L-Galactono-1,4-lactone; 2-Hydroxy-3-oxopropanoate; Threonate; L-Galactose; GDP-L-galactose; D-Glucuronolactone; beta-D-Glucuronoside; 3-Dehydro-L-threonate; L-xylo-Hexulonolactone; L-Xylulose 5-phosphate; 2-Dehydro-3-deoxy-D-xylonate; 2-Dehydro-3-deoxy-D-glucarate; 1-Phospho-alpha-D-galacturonate; (4R,5S)-4,5,6-Trihydroxy-2,3-dioxohexanoate; D-Glucuronate 1-phosphate; L-Xylonate; L-Lyxonate; Dehydroascorbate; Dehydro-D-arabinono-1,4-lactone; 3-Dehydro-L-gulonate 6-phosphate; L-Gulose; L-Gulose 1-phosphate; GDP-L-gulose; beta-L-Galactose 1-phosphate; L-Galactonate; L-Ascorbate 6-phosphate; D-Galactaro-1,5-lactone; D-Galactaro-1,4-lactone; L-Galactono-1,5-lactone

Related pathways
- Citrate cycle (TCA cycle); Pentose and glucuronate interconversions; Fructose and mannose metabolism; Amino sugar and nucleotide sugar metabolism; Glyoxylate and dicarboxylate metabolism
